Organism: Poecilia mexicana. Proteins placed by automatic annotation (unreviewed entries).

Sub-pathway: AMP from IMP
Step 1 of 2: adenylosuccinate synthase (EC 6.3.4.4). Genes: ENSPMEG00000005532.1 (A0A3B3WNF1), ENSPMEG00000001236.1 (A0A3B3Y1E8), ADSS (A0A3B3YCL8)
  IMP + L-aspartate + GTP = N(6)-(1,2-dicarboxyethyl)-AMP + GDP + phosphate + 2 H(+) [RHEA:15753]
Step 2 of 2: adenylosuccinate lyase (EC 4.3.2.2). Genes: ENSPMEG00000018361.1 (A0A3B3XL74)
  N(6)-(1,2-dicarboxyethyl)-AMP = fumarate + AMP [RHEA:16853]
  (2S)-2-[5-amino-1-(5-phospho-beta-D-ribosyl)imidazole-4-carboxamido]succinate = 5-amino-1-(5-phospho-beta-D-ribosyl)imidazole-4-carboxamide + fumarate [RHEA:23920]

Pathway: AMP biosynthesis via de novo pathway (purine metabolism) in Poecilia mexicana.
